Prephenate biosynthesis in Leptospira jelokensis

Class: Metabolic intermediate biosynthesis. Proteins placed by automatic annotation (unreviewed entries).

Sub-pathway: prephenate from chorismate
Step 1 of 1: chorismate mutase (EC 5.4.99.5); prephenate dehydratase (EC 4.2.1.51). Genes: pheA (EHQ62_01715, A0A4Z1A400)
  chorismate = prephenate [RHEA:13897]
  prephenate + H(+) = 3-phenylpyruvate + CO2 + H2O [RHEA:21648]
